Organism: Nonomuraea jabiensis. Proteins placed by automatic annotation (unreviewed entries).

Member: 6-carboxytetrahydropterin synthase (EC 4.1.2.50). Genes: HD596_002152 (A0A7W9G1F7)
  7,8-dihydroneopterin 3'-triphosphate + H2O = 6-carboxy-5,6,7,8-tetrahydropterin + triphosphate + acetaldehyde + 2 H(+) [RHEA:27966]

Pathway: 7-cyano-7-deazaguanine biosynthesis (purine metabolism) in Nonomuraea jabiensis.
